A KEGG organism pathway
Organism: Gloeocapsopsis dulcis (Prokaryotes > Bacteria > Cyanobacteriota > Gloeocapsopsis)
Genes are placed on KEGG's reference pathway by orthology. The organism may not use every step.

Reactions
  L-Selenocysteine => L-Alanine + Hydrogen selenide. L-Selenocysteine + Reduced acceptor <=> Hydrogen selenide + L-Alanine + Acceptor (R03599, EC 4.4.1.16). Catalysed by cysteine desulfurase / selenocysteine lyase: P0S91_05740.
  Selenate => Adenylyl selenate. ATP + Selenate <=> Diphosphate + Adenylyl selenate (R04929, EC 2.7.7.4). Catalysed by sulfate adenylyltransferase: sat (P0S91_06695).
  Selenohomocysteine => L-Selenomethionine. Selenohomocysteine + 5-Methyltetrahydropteroyltri-L-glutamate <=> L-Selenomethionine + Tetrahydropteroyltri-L-glutamate (R09365, EC 2.1.1.13). Catalysed by 5-methyltetrahydrofolate--homocysteine methyltransferase: metH (P0S91_12555).
  L-Selenomethionine => Selenomethionyl-tRNA(Met). ATP + L-Selenomethionine + tRNA(Met) <=> AMP + Diphosphate + Selenomethionyl-tRNA(Met) (R04773, EC 6.1.1.10). Catalysed by methionyl-tRNA synthetase: metG (P0S91_09735).
  Selenite => Hydrogen selenide. Hydrogen selenide + 3 NADP+ + 3 H2O <=> Selenite + 3 NADPH + 5 H+ (R03596, EC 1.8.1.9). Catalysed by thioredoxin reductase (NADPH): trxB (P0S91_14425), P0S91_16910, P0S91_04490.
  Methylselenic acid => Methaneselenol. 2 NADPH + 2 H+ + Methylselenic acid <=> 2 NADP+ + 2 H2O + Methaneselenol (R09372, EC 1.8.1.9). Catalysed by thioredoxin reductase (NADPH): trxB, P0S91_16910, P0S91_04490.

This pathway is Selenocompound metabolism - Gloeocapsopsis dulcis.
KEGG pathway gdu00450
Class: Metabolism > Metabolism of other amino acids
